Organism: Cucumis sativus
Source: MapMan bin assignment (MapMan store resource 536)

I complex (10):
csav3_1g013120, csav3_1g035860, csav3_1g046360, csav3_2g024260, csav3_3g004150, csav3_3g039160, csav3_3g045700, csav3_6g015700, csav3_6g035750, csav3_7g027130

II complex (11):
csav3_1g046360, csav3_2g010370, csav3_3g000490, csav3_3g032080, csav3_5g020160, csav3_5g039120, csav3_6g002410, csav3_6g015700, csav3_6g050130, csav3_7g027130, csav3_7g030940

III complex (11):
csav3_1g012790, csav3_7g027130, csav3_1g013120, csav3_7g030220, csav3_1g046360, csav3_6g015700, csav3_2g013430, csav3_3g004150, csav3_1g035860, csav3_3g043380, csav3_7g035430

IV complex (11):
csav3_1g046360 csav3_2g010370 csav3_2g013070 csav3_3g003630 csav3_3g012620 csav3_3g032080 csav3_4g036560 csav3_6g015700 csav3_6g048110 csav3_7g027130 csav3_7g030940

V complex (9):
csav3_3g012620, csav3_2g010370, csav3_4g036560, csav3_6g048110, csav3_3g040420, csav3_7g030940, csav3_3g032080, csav3_5g024490, csav3_2g013070

I/II/III/IV/V shared components (8):
csav3_1g007550, csav3_2g032780, csav3_3g016860, csav3_3g046320, csav3_4g002660, csav3_4g004830, csav3_5g031450, csav3_ung188480

MapMan bin: RNA biosynthesis > DNA-dependent RNA polymerase complexes
Identifier: 15.1
Parent bin: RNA biosynthesis
Child terms with annotated genes: RNA biosynthesis > DNA-dependent RNA polymerase complexes > RNA polymerase I complex (10); RNA biosynthesis > DNA-dependent RNA polymerase complexes > RNA polymerase II complex (11); RNA biosynthesis > DNA-dependent RNA polymerase complexes > RNA polymerase III complex (11); RNA biosynthesis > DNA-dependent RNA polymerase complexes > RNA polymerase IV complex (11); RNA biosynthesis > DNA-dependent RNA polymerase complexes > RNA polymerase V complex (9); RNA biosynthesis > DNA-dependent RNA polymerase complexes > RNA polymerase I/II/III/IV/V shared components (8)
